Organism: Wenzhouxiangella marina KCTC 42284, genome GCF_001187785.1 (Gammaproteobacteria); 1 of 17 orthologous groups of one pathway present.

- Ycf3, Photosystem I assembly protein Ycf3, contains TPR repeats (COG5713): WM2015_RS03480 (WP_049724737.1, 735 aa), WM2015_RS05865 (WP_049725177.1, 920 aa)
Not found in this genome: PsaA (COG5701), PsaB (COG5702), PsaC (COG5703), PsaD (COG5704), PsaE (COG5705), PsaF (COG5706), PsaI (COG5707), PsaJ (COG5708), PsaK (COG5709), PsaL (COG5710), PsaM (COG5711), Ycf4 (COG5712), Ycf37 (COG5714), Ycf33 (COG5715), LHCA5 (COG5743), PsaX (COG5745)

Pathway or system: Photosystem I.
